Ubiquinone biosynthesis in Limosa lapponica baueri

Class: Cofactor biosynthesis. Proteins placed by automatic annotation (unreviewed entries).

Member: 4-hydroxybenzoate polyprenyltransferase (EC 2.5.1.39). Genes: llap_11130 (A0A2I0TXQ2)
  all-trans-decaprenyl diphosphate + 4-hydroxybenzoate = 4-hydroxy-3-(all-trans-decaprenyl)benzoate + diphosphate [RHEA:44564]
  menadiol + (2E,6E,10E)-geranylgeranyl diphosphate = menaquinol-4 + diphosphate [RHEA:74083]
Member: 3-demethoxyubiquinol 3-hydroxylase (EC 1.14.99.60). Genes: COQ7 (llap_11091, A0A2I0TY27)
  a 5-methoxy-2-methyl-3-(all-trans-polyprenyl)benzene-1,4-diol + AH2 + O2 = a 3-demethylubiquinol + A + H2O [RHEA:50908]
Other members. Genes: llap_8691 (A0A2I0U4I6), llap_7300 (A0A2I0U8N0)
